KBase model GCF_000349945.1: Terpenoid backbone biosynthesis
Organism: Azoarcus sp. KH32C
12 reactions and 9 genes.
The model file names no subsystems; reactions are grouped by the subsystem or pathway that their identifiers have in BiGG, VMH, KEGG or MetaCyc, so a group may be only a fragment of its pathway.

reaction | equation | compartment | EC | gene rule | PMID
rxn04996_c0: dimethyallyl diphosphate:NADP+ oxidoreductase | NADPH + H+ + 1-Hydroxy-2-methyl-2-butenyl 4-diphosphate → H2O + NADP + DMAPP | cytosol | 1.17.1.2 | AZKH_RS05885 | -
rxn01213_c0: Dimethylallyl-diphosphate:isopentenyl-diphosphate | Isopentenyldiphosphate + DMAPP → PPi + H+ + Geranyldiphosphate | cytosol | 2.5.1.1 | AZKH_RS05575 and AZKH_RS05855 | -
rxn01466_c0: Geranyl-diphosphate:isopentenyl-diphosphate geranyltrans-transferase | Isopentenyldiphosphate + Geranyldiphosphate → PPi + H+ + Farnesyldiphosphate | cytosol | 2.5.1.10 | AZKH_RS05575 and AZKH_RS05855 | -
rxn01486_c0: trans,trans-Farnesyl-diphosphate:isopentenyl-diphosphate farnesyltranstransferase | Isopentenyldiphosphate + Farnesyldiphosphate → PPi + H+ + Geranylgeranyl diphosphate | cytosol | 2.5.1.29 | AZKH_RS05575 or AZKH_RS02580 | -
rxn09345_c0: Undecaprenyl diphosphate synthase | 8 Isopentenyldiphosphate + Farnesyldiphosphate ⇌ 8 PPi + 8 H+ + Bactoprenyl diphosphate | cytosol | 2.5.1.31 | AZKH_RS11775 | -
rxn03958_c0: 1-Deoxy-D-xylulose-5-phosphate isomeroreductase | NADP + 2-C-methyl-D-erythritol4-phosphate ⇌ NADPH + H+ + 1-deoxy-D-xylulose5-phosphate | cytosol | 1.1.1.267 | AZKH_RS11785 | -
rxn08352_c0: 1-hydroxy-2-methyl-2-(E)-butenyl 4-diphosphate reductase (dmpp) | NADH + H+ + 1-Hydroxy-2-methyl-2-butenyl 4-diphosphate → H2O + NAD + DMAPP | cytosol | 1.17.1.2 | AZKH_RS05885 | -
rxn08756_c0: isopentenyl-diphosphate:NAD+ oxidoreductase | NADH + H+ + 1-Hydroxy-2-methyl-2-butenyl 4-diphosphate → H2O + NAD + Isopentenyldiphosphate | cytosol | 1.17.1.2 | AZKH_RS05885 | -
rxn03907_c0: CTP: 2-C-Methyl-D-erythritol 4-phosphate cytidylyltransferase | CTP + 2-C-methyl-D-erythritol4-phosphate ⇌ PPi + 4--cytidine5-diphospho-2-C-methyl-D-erythritol | cytosol | 2.7.7.60 | AZKH_RS13660 | -
rxn03908_c0: ATP:4-(Cytidine 5'-diphospho)-2-C-methyl-D-erythritol 2-phosphotransferase | ATP + 4--cytidine5-diphospho-2-C-methyl-D-erythritol ⇌ ADP + H+ + 2-phospho-4--cytidine5-diphospho-2-C-methyl-D-erythritol | cytosol | 2.7.1.148 | AZKH_RS03415 | -
rxn03910_c0: 2-Phospho-4-(cytidine 5'-diphospho)-2-C-methyl-D-erythritol CMP-lyase (cyclizing) | 2-phospho-4--cytidine5-diphospho-2-C-methyl-D-erythritol ⇌ CMP + 2-C-methyl-D-erythritol2-4-cyclodiphosphate | cytosol | 4.6.1.12 | AZKH_RS13655 | -
rxn04113_c0: isopentenyl-diphosphate:NAD(P)+ oxidoreductase | NADPH + H+ + 1-Hydroxy-2-methyl-2-butenyl 4-diphosphate → H2O + NADP + Isopentenyldiphosphate | cytosol | 1.17.1.2 | AZKH_RS05885 | -

Genes: AZKH_RS05885, AZKH_RS05575, AZKH_RS02580, AZKH_RS11785, AZKH_RS13655, AZKH_RS03415, AZKH_RS13660, AZKH_RS05855, AZKH_RS11775